EMBL GEMs Nitrosospira briensis C 128: Pyruvate metabolism
Organism: Nitrosospira briensis C 128
6 reactions and 5 genes.
The model file names no subsystems; reactions are grouped by the subsystem or pathway that their identifiers have in BiGG, VMH, KEGG or MetaCyc, so a group may be only a fragment of its pathway.

1. Acetate kinase, EC 2.7.2.15
   Acetate + ATP <=> Acetyl phosphate + ADP  (cytosol)
   Genes: WP_025040640.1

2. Acetyl-CoA synthetase, EC 6.2.1.1
   Acetate + ATP + CoA => Acetyl-CoA + AMP + Diphosphate  (cytosol)
   Genes: WP_025041562.1

3. Lactate racemase, EC 5.1.2.1
   L-Lactate <=> D-Lactate  (cytosol)

4. D-lactate dehydrogenase, EC 1.1.1.28
   D-Lactate + NAD+ <=> H+ + NADH + Pyruvate  (cytosol)
   Genes: WP_025040719.1

5. Alcohol dehydrogenase  reverse rxn  acetaldehyde   ethanol, EC 1.1.1.71
   Acetaldehyde + H+ + NADH => Ethanol + NAD+  (cytosol)
   Genes: WP_082204648.1

6. Alcohol dehydrogenase (ethanol), EC 1.1.1.71
   Ethanol + NAD+ <=> Acetaldehyde + H+ + NADH  (cytosol)
   Genes: WP_025041903.1 or WP_082204648.1

Genes: WP_025040640.1, WP_025041562.1, WP_082204648.1, WP_025041903.1, WP_025040719.1